Organism: Ruegeria atlantica. Proteins placed by automatic annotation (unreviewed entries).

Sub-pathway: L-glutamate from L-proline
Step 2 of 2: L-glutamate gamma-semialdehyde dehydrogenase (EC 1.2.1.88); proline dehydrogenase (EC 1.5.5.2). Genes: putA (RUM4293_04626, A0A0P1E976)
  L-glutamate 5-semialdehyde + NAD(+) + H2O = L-glutamate + NADH + 2 H(+) [RHEA:30235]
  L-proline + a quinone = (S)-1-pyrroline-5-carboxylate + a quinol + H(+) [RHEA:23784]

Pathway: L-proline degradation into L-glutamate (amino-acid degradation) in Ruegeria atlantica.
